L-methionine biosynthesis via de novo pathway in Aurantimonas manganoxydans SI85-9A1

Class: Amino-acid biosynthesis. Proteins placed by automatic annotation (unreviewed entries).

Sub-pathway: L-homocysteine from O-succinyl-L-homoserine
Step 1 of 1. Genes: metZ (SI859A1_00859, Q1YJY7)
  O-succinyl-L-homoserine + hydrogen sulfide = L-homocysteine + succinate [RHEA:27826]

Sub-pathway: L-homoserine from L-aspartate
Step 1 of 3: aspartate kinase (EC 2.7.2.4). Genes: SI859A1_02880 (Q1YGE6)
  L-aspartate + ATP = 4-phospho-L-aspartate + ADP [RHEA:23776]
Step 2 of 3: aspartate-semialdehyde dehydrogenase (EC 1.2.1.11). Genes: asd (SI859A1_03376, Q1YF05)
  L-aspartate 4-semialdehyde + phosphate + NADP(+) = 4-phospho-L-aspartate + NADPH + H(+) [RHEA:24284]

Sub-pathway: L-methionine from L-homocysteine (MetH route)
Step 1 of 1: methionine synthase (EC 2.1.1.13). Genes: SI859A1_00981 (Q1YJL8)
  (6S)-5-methyl-5,6,7,8-tetrahydrofolate + L-homocysteine = (6S)-5,6,7,8-tetrahydrofolate + L-methionine [RHEA:11172]

Sub-pathway: O-acetyl-L-homoserine from L-homoserine
Step 1 of 1: homoserine O-acetyltransferase (EC 2.3.1.31). Genes: metXA (SI859A1_02916, Q1YGB0)
  L-homoserine + acetyl-CoA = O-acetyl-L-homoserine + CoA [RHEA:13701]

Not placed at a step:
Other members. Genes: SI859A1_01198 (Q1YJC1)
